Pyridoxal 5'-phosphate salvage in Bombella intestini

Class: Cofactor metabolism. Proteins placed by automatic annotation (unreviewed entries).

Sub-pathway: pyridoxal 5'-phosphate from pyridoxine 5'-phosphate
Step 1 of 1: pyridoxal 5'-phosphate synthase (EC 1.4.3.5). Genes: pdxH (AL01_05695, A0A1S8GPN9)
  pyridoxine 5'-phosphate + O2 = pyridoxal 5'-phosphate + H2O2 [RHEA:15149]
  pyridoxamine 5'-phosphate + O2 + H2O = pyridoxal 5'-phosphate + H2O2 + NH4(+) [RHEA:15817]
